Quorum sensing - Corynebacterium wankanglinii
KEGG pathway cwk02024
Organism: Corynebacterium wankanglinii (Prokaryotes > Bacteria > Actinomycetota > Corynebacterium)
Derived from the reference map by orthology, which does not show that the pathway is active here.
Class: Cellular Processes > Cellular community - prokaryotes

Quorum sensing (QS) is a regulatory system that allows bacteria to share information about cell density and adjust gene expression accordingly. All QS bacteria produce and release chemical signal molecules called autoinducers (AIs) that increase in concentration as a function of cell density. The most commonly studied AIs belong to one of the following three categories: acylated homoserine lactones, also referred to as AI-1, used by Gram-negative bacteria; peptide signals, used by Gram-positive bacteria; and AI-2, used by both Gram-negative and Gram-positive bacteria. QS can be divided into at least 4 steps: production of AIs by the bacterial cell; release of AIs, either actively or passively, into the surrounding environment; recognition of AIs by specific receptors; and leading to changes in gene regulation once they exceed a threshold concentration. The processes controlled by QS include virulence, competence, conjugation, antibiotic production, motility, sporulation, and biofilm formation.

Interactions and regulation (reference wiring, genes placed by orthology)
* Key: -> activation, -| inhibition, => induced expression, =| repressed expression, --- binding, -+- dissociation, ..> indirect effect, -/- lost interaction, ... state change.
* IA203_04440 [luxS] is linked to R-THMF (relation type not given)

Genes
* IA203_04440: S-ribosylhomocysteine lyase [K07173; EC 4.4.1.21]
* IA203_00500: anthranilate synthase component 1 [K01657; EC 4.1.3.27]
* IA203_00505: gamma-glutamyl-gamma-aminobutyrate hydrolase family protein [K01658; EC 4.1.3.27]
* IA203_08290: 3-deoxy-7-phosphoheptulonate synthase class II [K01626; EC 2.5.1.54]
* IA203_09065: long-chain fatty acid--CoA ligase [K01897; EC 6.2.1.3]
* IA203_01485: Crp/Fnr family transcriptional regulator [K10914]
* ribD (IA203_06885): bifunctional diaminohydroxyphosphoribosylaminopyrimidine deaminase/5-amino-6-(5-phosphoribosylamino)uracil reductase RibD [K11752; EC 3.5.4.26, 1.1.1.193]
* IA203_02730: TIGR04028 family ABC transporter substrate-binding protein [K02035]
* IA203_07130: peptide ABC transporter [K02035]
* IA203_09140: ABC transporter substrate-binding protein [K02035]
* IA203_02735: ABC transporter permease [K02033]
* IA203_09145: ABC transporter permease [K02033]
* IA203_02740: ABC transporter permease [K02034]
* IA203_09150: ABC transporter permease [K02034]
* IA203_09155: ABC transporter ATP-binding protein [K02031]
* yidC (IA203_00625): membrane protein insertase YidC [K03217]
* secG (IA203_06825): preprotein translocase subunit SecG [K03075]
* secY (IA203_02490): preprotein translocase subunit SecY [K03076]
* secA (IA203_03185): preprotein translocase subunit SecA [K03070; EC 7.4.2.8]
* secA2 (IA203_06335): accessory Sec system translocase SecA2 [K03070; EC 7.4.2.8]
* ftsY (IA203_07885): signal recognition particle-docking protein FtsY [K03110]
* ffh (IA203_07880): signal recognition particle protein [K03106; EC 3.6.5.4]
* IA203_09180: alkaline phosphatase family protein [K01114; EC 3.1.4.3]
* IA203_02090: ATP-binding cassette domain-containing protein [K20490]
* IA203_02095: hypothetical protein [K20491]
